# Polyketide sugar unit biosynthesis - Streptococcus equinus
KEGG pathway seqi00523
Organism: Streptococcus equinus (Prokaryotes > Bacteria > Bacilli > Streptococcus)
The steps and any description are KEGG's general ones. This genome's genes are matched to them by orthology.
Only part of this genome's gene assignments is listed here.
Class: Metabolism > Metabolism of terpenoids and polyketides

## dTDP-L-Rha biosynthesis, Glc-1P => dTDP-L-Rha (module M00793, complete in this genome)
Step 1: D-Glucose 1-phosphate => dTDP-glucose. dTTP + D-Glucose 1-phosphate <=> Diphosphate + dTDP-glucose (R02328, EC 2.7.7.24). Catalysed by glucose-1-phosphate thymidylyltransferase: rfbA (A6J79_07005).
Step 2: dTDP-glucose => dTDP-4-oxo-6-deoxy-D-glucose. dTDP-glucose <=> dTDP-4-oxo-6-deoxy-D-glucose + H2O (R06513, EC 4.2.1.46). Catalysed by dTDP-glucose 4,6-dehydratase: rfbB (A6J79_07015).
Step 3: dTDP-4-oxo-6-deoxy-D-glucose <=> dTDP-4-dehydro-beta-L-rhamnose (R06514, EC 5.1.3.13). Catalysed by dTDP-4-dehydrorhamnose 3,5-epimerase: A6J79_07010.
Step 4: dTDP-4-dehydro-beta-L-rhamnose => dTDP-L-rhamnose. dTDP-L-rhamnose + NADP+ <=> dTDP-4-dehydro-beta-L-rhamnose + NADPH + H+ (R02777, EC 1.1.1.133). Catalysed by dTDP-4-dehydrorhamnose reductase: rfbD (A6J79_10190).

## Modules complete in this genome
* dTDP-L-Rha biosynthesis, Glc-1P => dTDP-L-Rha (M00793)
